Serotonin receptor 2 and ELK-SRF/GATA4 signaling (part 2 of 2)
Gallus gallus pathway, WikiPathways WP732
This pathway was inferred from Homo sapiens pathway WP732.gpml (WP732_r137461) with a 85.0% conversion rate.
Classified as: serotonin signaling pathway; neuron

27. MAPK3 needs MAP2K1 (Prot Modification MAP2K1 --+> MAPK1; PMID 9891015, 15805288)
28. MAPK3 needs MAP2K1 (Prot Modification MAP2K1 --+> MAPK3; PMID 15657416, 9724043)
29. RASGRF1 leads to RAS (N-RAS, H-RAS, KRAS) (Direct Regulation RASGRF1 --+> Ras; 8717044 (CellLineName: COS-7) These results demonstrate a G-protein-coupled mechanism for Ras activation, mediated by p140 Ras-GRF. 8700529 (CellLineName: CHO) Transient expression of CDC25Mm in CHO cells activates Ras. 14749369 Furthermore, we have recently demonstrated that the ability of RasGRF1 to activate Ras is regulated by the Rho family GTPase Cdc42, by a mechanism that entails the translocation of RasGRF1 to the cell particulate fraction ( 3 , 4 ). (Tissue: blood, CellType: b cell) Phosphorylation of RasGRP3 by PKC may be critical to modulate its association with Ras at the plasma membrane and the subsequent activation of the ERK MAPK cascade. 1447167 As a consequence, the CDC25Mm induces a rapid formation of the biologically active Ras.GTP complex. 8626650 Here we report that mutations within the switch 2 domain of Ras (residues 62-69) inhibit activation of Ras by the mammalian GEFs, Sos1, and GRF/CDC25Mm.; PMID 8717044, 8700529, 14749369, 1447167, 8626650)
30. GNAQ needs HTR2C (dashed line; Regulation HTR2C --+> GNAQ; 12181434 (CellLineName: ht) The stimulation of Gq/11 and Gi3 induced by 5-HT and Ro600175 was blocked by SB242,084, a selective h 5-HT2C antagonist (Fig. 3 , A and B).; PMID 12181434)
31. HTR2A leads to GNAQ (Direct Regulation HTR2A --+> GNAQ; 9439849 (Organ: hypothalamic, Tissue: cortex) These results suggest that fluoxetine gradually increases the G-protein coupling of 5-HT2A/2C receptors without altering the levels of Gq- or G11-proteins. 12721328 (Organ: hypothalamic, Tissue: cortex, CellType: neural) These fluoxetine-induced changes in 5-HT2A receptor signaling occur without changing the levels of Galphaq or RGS4 proteins.; PMID 9439849, 12721328)

Genes and proteins (18): ITPR1, N-RAS, H-RAS, RAF1, MAPK3, HTR2C, MAPKAPK2, HTR2A, GATA4, MAP2K2, RASGRF1, MAP2K1, RASGRP1, HTR2B, KRAS, ELK4, GNAQ, SRF

Metabolites: Calcium (CAS 7440-70-2), Serotonin (CAS 50-67-9), 1,4,5-Insp3 (CAS 85166-31-0)

Diagram labels: Legend; Binding; Promoter binding; Synthesis; Direct regulation; Indirect regulation; Protein modification; Protein; Receptor; Metabolite; Functional protein class
Notes on components:
- ITPR1: inositol 1,4,5-triphosphate receptor 1
- RAF1: v-raf-leukemia viral oncogene 1
- ELK1: ELK1, member of ETS oncogene family
- MAPK3: mitogen activated protein kinase 1
- HTR2C: 5-hydroxytryptamine (serotonin) receptor 2C
- MAPKAPK2: MAP kinase-activated protein kinase 2
- MAPK3: mitogen activated protein kinase 3
- HTR2A: 5-hydroxytryptamine (serotonin) receptor 2A
- GATA4: GATA-binding protein 4/5/6
- PLC: phospholipase C group
- MAP2K2: mitogen activated protein kinase kinase 2
- RASGRF1: RAS protein-specific guanine nucleotide-releasing factor 1
- MAP2K1: mitogen activated protein kinase kinase 1
- RASGRP1: RAS guanyl releasing protein 1
- HTR2B: 5-hydroxytryptamine (serotonin) receptor 2B
- ELK4: ETS domain-containing protein Elk-4 (SRF accessory protein 1)
- GNAQ: guanine nucleotide binding protein, alpha q polypeptide
- SRF: serum response factor
References:
- Chen DB et al. (1998) Prostaglandin F2alpha stimulates the Raf/MEK1/mitogen-activated protein kinase signaling cascade in bovine luteal cells. Endocrinology. PMID 9724043
- Alessi DR et al. (1995) PD 098059 is a specific inhibitor of the activation of mitogen-activated protein kinase kinase in vitro and in vivo. J Biol Chem. PMID 7499206
- Coxon PY et al. (2003) MAPK-activated protein kinase-2 participates in p38 MAPK-dependent and ERK-dependent functions in human neutrophils. Cell Signal. PMID 14499342
- Ryder JW et al. (2000) Effect of contraction on mitogen-activated protein kinase signal transduction in skeletal muscle. Involvement Of the mitogen- and stress-activated protein kinase 1. J Biol Chem. PMID 10625698
- Toki S et al. (2001) Guanine nucleotide exchange factors CalDAG-GEFI and CalDAG-GEFII are colocalized in striatal projection neurons. J Comp Neurol. PMID 11503142
- Li QJ et al. (2000) Novel nuclear target for thrombin: activation of the Elk1 transcription factor leads to chemokine gene expression. Blood. PMID 11090049
- Uchida K et al. (2003) Critical regions for activation gating of the inositol 1,4,5-trisphosphate receptor. J Biol Chem. PMID 12621039
- Tremblay JJ et al. (2002) Protein kinase A-dependent cooperation between GATA and CCAAT/enhancer-binding protein transcription factors regulates steroidogenic acute regulatory protein promoter activity. Endocrinology. PMID 12239105
- Rambaratsingh RA et al. (2003) RasGRP1 represents a novel non-protein kinase C phorbol ester signaling pathway in mouse epidermal keratinocytes. J Biol Chem. PMID 14532295
- Lum H et al. (2001) Oxidant stress and endothelial cell dysfunction. Am J Physiol Cell Physiol. PMID 11245588
- Yung Y et al. (2001) Altered regulation of ERK1b by MEK1 and PTP-SL and modified Elk1 phosphorylation by ERK1b are caused by abrogation of the regulatory C-terminal sequence of ERKs. J Biol Chem. PMID 11463794
- Ravanti L et al. (1999) Induction of collagenase-3 (MMP-13) expression in human skin fibroblasts by three-dimensional collagen is mediated by p38 mitogen-activated protein kinase. J Biol Chem. PMID 9891015
- Yanazume T et al. (2003) Cardiac p300 is involved in myocyte growth with decompensated heart failure. Mol Cell Biol. PMID 12724418
- Zhong XP et al. (2002) Regulation of T cell receptor-induced activation of the Ras-ERK pathway by diacylglycerol kinase zeta. J Biol Chem. PMID 12070163
- Pikkarainen S et al. (2003) Endothelin-1-specific activation of B-type natriuretic peptide gene via p38 mitogen-activated protein kinase and nuclear ETS factors. J Biol Chem. PMID 12446726
- Bayguinov O et al. (2001) Muscarinic stimulation increases basal Ca(2+) and inhibits spontaneous Ca(2+) transients in murine colonic myocytes. Am J Physiol Cell Physiol. PMID 11171588
- Vasilevskaya IA et al. (1999) Effects of geldanamycin on signaling through activator-protein 1 in hypoxic HT29 human colon adenocarcinoma cells. Cancer Res. PMID 10463587
- Cobb MH et al. (1995) How MAP kinases are regulated. J Biol Chem. PMID 7797459
- Zhou B et al. (2002) The activity of the extracellular signal-regulated kinase 2 is regulated by differential phosphorylation in the activation loop. J Biol Chem. PMID 11839761
- Kerkelأƒآƒأ‚آ¯أƒآ‚أ‚آ؟أƒآ‚أ‚آ½ R et al. (2002) Distinct roles of mitogen-activated protein kinase pathways in GATA-4 transcription factor-mediated regulation of B-type natriuretic peptide gene. J Biol Chem. PMID 11827958
- Chrestensen CA et al. (2004) MAPKAP kinase 2 phosphorylates tristetraprolin on in vivo sites including Ser178, a site required for 14-3-3 binding. J Biol Chem. PMID 14688255
- Heidenreich O et al. (1999) MAPKAP kinase 2 phosphorylates serum response factor in vitro and in vivo. J Biol Chem. PMID 10318869
- LaVoie HA (2003) The role of GATA in mammalian reproduction. Exp Biol Med (Maywood). PMID 14681544
- Budnik LT et al. (2003) Lysophosphatidic acid signals through mitogen-activated protein kinase-extracellular signal regulated kinase in ovarian theca cells expressing the LPA1/edg2-receptor: involvement of a nonclassical pathway? Mol Endocrinol. PMID 12730329
- Boyarsky BK et al. (1999) Sexual functioning in depressed outpatients taking mirtazapine. Depress Anxiety. PMID 10431683
- Barry OP et al. (2001) Constitutive ERK1/2 activation in esophagogastric rib bone marrow micrometastatic cells is MEK-independent. J Biol Chem. PMID 11297525
- Nitsch RM et al. (1996) Serotonin 5-HT2a and 5-HT2c receptors stimulate amyloid precursor protein ectodomain secretion. J Biol Chem. PMID 8626761
- Deszo EL et al. (2001) CD45 negatively regulates monocytic cell differentiation by inhibiting phorbol 12-myristate 13-acetate-dependent activation and tyrosine phosphorylation of protein kinase Cdelta. J Biol Chem. PMID 11124968
- Ebinu JO et al. (2000) RasGRP links T-cell receptor signaling to Ras. Blood. PMID 10807788
- Mikoshiba K (2002) [IP3 receptor, a Ca2+ oscilator--role of IP3 receptor in development and neural plasticity] Nippon Yakurigaku Zasshi. PMID 12491767
- Du JY et al. (2006) Cellular mechanisms of carbachol-stimulated Cl- secretion in rat epididymal epithelium. Biol Reprod. PMID 16760378
- Caloca MJ et al. (2003) Exchange factors of the RasGRP family mediate Ras activation in the Golgi. J Biol Chem. PMID 12782630
- Felix JA et al. (1998) Mechanical stimulation initiates intercellular Ca2+ signaling in intact tracheal epithelium maintained under normal gravity and simulated microgravity. Am J Respir Cell Mol Biol. PMID 9569230
- Morgan MA et al. (2001) Cell-cycle-dependent activation of mitogen-activated protein kinase kinase (MEK-1/2) in myeloid leukemia cell lines and induction of growth inhibition and apoptosis by inhibitors of RAS signaling. Blood. PMID 11238126
- Enarsson M et al. (2002) Extracellular signal-regulated protein kinase signaling is uncoupled from initial differentiation of central nervous system stem cells to neurons. Mol Cancer Res. PMID 12496361
- Garcأƒآƒأ‚آ¯أƒآ‚أ‚آ؟أƒآ‚أ‚آ½a KD et al. (2004) Immunolocalization of type 2 inositol 1,4,5-trisphosphate receptors in cardiac myocytes from newborn mice. Am J Physiol Cell Physiol. PMID 15201137
- Guha M et al. (2001) Lipopolysaccharide activation of the MEK-ERK1/2 pathway in human monocytic cells mediates tissue factor and tumor necrosis factor alpha expression by inducing Elk-1 phosphorylation and Egr-1 expression. Blood. PMID 11520792
- Yang M et al. (2002) Multiple Trp isoforms implicated in capacitative calcium entry are expressed in human pregnant myometrium and myometrial cells. Biol Reprod. PMID 12193412
- Hassler M et al. (2001) The B-box dominates SAP-1-SRF interactions in the structure of the ternary complex. EMBO J. PMID 11406578
- Piera MJ et al. (1995) Lack of efficacy of 5-HT2A receptor antagonists to reduce brain damage after 3 minutes of transient global cerebral ischaemia in gerbils. Fundam Clin Pharmacol. PMID 8808177
- Hetman M et al. (2002) ERK1/2 antagonizes glycogen synthase kinase-3beta-induced apoptosis in cortical neurons. J Biol Chem. PMID 12393899
- Tanimura S et al. (2002) Prolonged nuclear retention of activated extracellular signal-regulated kinase 1/2 is required for hepatocyte growth factor-induced cell motility. J Biol Chem. PMID 12032150
- Nebigil CG et al. (2003) Overexpression of the serotonin 5-HT2B receptor in heart leads to abnormal mitochondrial function and cardiac hypertrophy. Circulation. PMID 12810613
- Dougalis A et al. (2004) The sleep inducing brain lipid cis-oleamide (cOA) does not modulate serotonergic transmission in the CA1 pyramidal neurons of the hippocampus in vitro. Neuropharmacology. PMID 14654098
- Mochizuki N et al. (2000) Crk activation of JNK via C3G and R-Ras. J Biol Chem. PMID 10777559
- Yu YL et al. (2005) MAPK-mediated phosphorylation of GATA-1 promotes Bcl-XL expression and cell survival. J Biol Chem. PMID 15967790
- Yuryev A et al. (1998) The RAF family: an expanding network of post-translational controls and protein-protein interactions. Cell Res. PMID 9669024
- Suttles J et al. (1999) CD40 signaling of monocyte inflammatory cytokine synthesis through an ERK1/2-dependent pathway. A target of interleukin (il)-4 and il-10 anti-inflammatory action. J Biol Chem. PMID 10026206
- Clarke LL et al. (1999) Desensitization of P2Y2 receptor-activated transepithelial anion secretion. Am J Physiol. PMID 10199807
- Yang E et al. (2003) Independent and cooperative activation of chromosomal c-fos promoter by STAT3. J Biol Chem. PMID 12600988
- Sananbenesi F et al. (2002) Phosphorylation of hippocampal Erk-1/2, Elk-1, and p90-Rsk-1 during contextual fear conditioning: interactions between Erk-1/2 and Elk-1. Mol Cell Neurosci. PMID 12498787
- Quilliam LA et al. (1996) Involvement of the switch 2 domain of Ras in its interaction with guanine nucleotide exchange factors. J Biol Chem. PMID 8626650
- Soroka V et al. (2002) Induction of neuronal differentiation by a peptide corresponding to the homophilic binding site of the second Ig module of the neural cell adhesion molecule. J Biol Chem. PMID 11983682
- Arozarena I et al. (2004) Activation of H-Ras in the endoplasmic reticulum by the RasGRF family guanine nucleotide exchange factors. Mol Cell Biol. PMID 14749369
- Guilbault B et al. (2004) RasGRP1 sensitizes an immature B cell line to antigen receptor-induced apoptosis. J Biol Chem. PMID 14970203
- Nebigil CG et al. (2003) Serotonin is a novel survival factor of cardiomyocytes: mitochondria as a target of 5-HT2B receptor signaling. FASEB J. PMID 12738797
- Shi CS et al. (1999) TNF-mediated activation of the stress-activated protein kinase pathway: TNF receptor-associated factor 2 recruits and activates germinal center kinase related. J Immunol. PMID 10477597
- New L et al. (2003) Regulation of PRAK subcellular location by p38 MAP kinases. Mol Biol Cell. PMID 12808055
- Bأƒآƒأ‚آ¯أƒآ‚أ‚آ؟أƒآ‚أ‚آ½camel C et al. (2004) The serotonin 5-HT2A and 5-HT2C receptors interact with specific sets of PDZ proteins. J Biol Chem. PMID 14988405
- Suzaki Y et al. (2002) Hydrogen peroxide stimulates c-Src-mediated big mitogen-activated protein kinase 1 (BMK1) and the MEF2C signaling pathway in PC12 cells: potential role in cell survival following oxidative insults. J Biol Chem. PMID 11782488
- Bandyopadhyay G et al. (2001) Glucose activates protein kinase C-zeta /lambda through proline-rich tyrosine kinase-2, extracellular signal-regulated kinase, and phospholipase D: a novel mechanism for activating glucose transporter translocation. J Biol Chem. PMID 11463795
- Bأƒآƒأ‚آ¯أƒآ‚أ‚آ؟أƒآ‚أ‚آ½langer LF et al. (2003) Mek2 is dispensable for mouse growth and development. Mol Cell Biol. PMID 12832465
- Paine E et al. (2000) Arachidonic acid activates mitogen-activated protein (MAP) kinase-activated protein kinase 2 and mediates adhesion of a human breast carcinoma cell line to collagen type IV through a p38 MAP kinase-dependent pathway. J Biol Chem. PMID 10753939
- Waas WF et al. (2002) Transient protein-protein interactions and a random-ordered kinetic mechanism for the phosphorylation of a transcription factor by extracellular-regulated protein kinase 2. J Biol Chem. PMID 11812784
- Imada-Shirakata Y et al. (1997) Serotonin activates electrolyte transport via 5-HT2A receptor in rat colonic crypt cells. Biochem Biophys Res Commun. PMID 9016798
- Puente LG et al. (2000) Evidence for protein kinase C-dependent and -independent activation of mitogen-activated protein kinase in T cells: potential role of additional diacylglycerol binding proteins. J Immunol. PMID 11120810
- Li Q et al. (1997) Fluoxetine gradually increases [125I]DOI-labelled 5-HT2A/2C receptors in the hypothalamus without changing the levels of Gq- and G11-proteins. Brain Res. PMID 9439849
- Chen JJ et al. (2001) Maintenance of serotonin in the intestinal mucosa and ganglia of mice that lack the high-affinity serotonin transporter: Abnormal intestinal motility and the expression of cation transporters. J Neurosci. PMID 11487658
- Brunet A et al. (1999) Nuclear translocation of p42/p44 mitogen-activated protein kinase is required for growth factor-induced gene expression and cell cycle entry. EMBO J. PMID 9927426
- Gosmanov AR et al. (2002) Duality of G protein-coupled mechanisms for beta-adrenergic activation of NKCC activity in skeletal muscle. Am J Physiol Cell Physiol. PMID 12225966
- Raeder EM et al. (1999) Sphingosine blocks human polymorphonuclear leukocyte phagocytosis through inhibition of mitogen-activated protein kinase activation. Blood. PMID 9885231
- Jacquet E et al. (1992) A mouse CDC25-like product enhances the formation of the active GTP complex of human ras p21 and Saccharomyces cerevisiae RAS2 proteins. J Biol Chem. PMID 1447167
- Buchsbaum R et al. (1996) The N-terminal pleckstrin, coiled-coil, and IQ domains of the exchange factor Ras-GRF act cooperatively to facilitate activation by calcium. Mol Cell Biol. PMID 8756648
- Morimoto T et al. (2000) Phosphorylation of GATA-4 is involved in alpha 1-adrenergic agonist-responsive transcription of the endothelin-1 gene in cardiac myocytes. J Biol Chem. PMID 10788492
- Yan C et al. (2003) Functional interplay between angiotensin II and nitric oxide: cyclic GMP as a key mediator. Arterioscler Thromb Vasc Biol. PMID 12524221
- Goppelt-Struebe M et al. (1997) Mechanisms of serotonin-induced Ca2+ responses in mesangial cells. Naunyn Schmiedebergs Arch Pharmacol. PMID 9272731
- Hأƒآƒأ‚آ¯أƒآ‚أ‚آ؟أƒآ‚أ‚آ½ser M et al. (2001) MEK kinase activity is not necessary for Raf-1 function. EMBO J. PMID 11296227
- Engel K et al. (1995) Constitutive activation of mitogen-activated protein kinase-activated protein kinase 2 by mutation of phosphorylation sites and an A-helix motif. J Biol Chem. PMID 7592979
- Venkatasubbarao K et al. (2005) Farnesyl transferase inhibitor (R115777)-induced inhibition of STAT3(Tyr705) phosphorylation in human pancreatic cancer cell lines require extracellular signal-regulated kinases. Cancer Res. PMID 15805288
- Lurtz MM et al. (2003) Calmodulin and protein kinase C regulate gap junctional coupling in lens epithelial cells. Am J Physiol Cell Physiol. PMID 12917107
- Sharp AH et al. (1999) Differential cellular expression of isoforms of inositol 1,4,5-triphosphate receptors in neurons and glia in brain. J Comp Neurol. PMID 10096607
- Mo Y et al. (2001) Crystal structure of a ternary SAP-1/SRF/c-fos SRE DNA complex. J Mol Biol. PMID 11846562
- Sanna B et al. (2005) Direct and indirect interactions between calcineurin-NFAT and MEK1-extracellular signal-regulated kinase 1/2 signaling pathways regulate cardiac gene expression and cellular growth. Mol Cell Biol. PMID 15657416
- Bai Y et al. (2004) Crucial role of phospholipase Cepsilon in chemical carcinogen-induced skin tumor development. Cancer Res. PMID 15604236
- Haverstick DM et al. (2000) Inhibition of human prostate cancer proliferation in vitro and in a mouse model by a compound synthesized to block Ca2+ entry. Cancer Res. PMID 10706116
- Mott HR et al. (1996) The solution structure of the Raf-1 cysteine-rich domain: a novel ras and phospholipid binding site. Proc Natl Acad Sci U S A. PMID 8710867
- Butts DA et al. (2001) The information content of spontaneous retinal waves. J Neurosci. PMID 11157082
- Tao J et al. (1996) Stimulation of stress-activated protein kinase and p38 HOG1 kinase in murine keratinocytes following photodynamic therapy with benzoporphyrin derivative. J Biol Chem. PMID 8900202
- Janknecht R et al. (1997) Convergence of MAP kinase pathways on the ternary complex factor Sap-1a. EMBO J. PMID 9130707
- Cussac D et al. (2002) Differential activation of Gq/11 and Gi(3) proteins at 5-hydroxytryptamine(2C) receptors revealed by antibody capture assays: influence of receptor reserve and relationship to agonist-directed trafficking. Mol Pharmacol. PMID 12181434
- Schoenbaum G et al. (1999) Neural encoding in orbitofrontal cortex and basolateral amygdala during olfactory discrimination learning. J Neurosci. PMID 10024371
- Paolucci L et al. (1999) Protein kinase D in small cell lung cancer cells: rapid activation through protein kinase C. Cancer Res. PMID 9973202
- Chung KC et al. (2001) Intracellular calcium mobilization induces immediate early gene pip92 via Src and mitogen-activated protein kinase in immortalized hippocampal cells. J Biol Chem. PMID 11053438
- Zippel R et al. (1996) The brain specific Ras exchange factor CDC25 Mm: modulation of its activity through Gi-protein-mediated signals. Oncogene. PMID 8700529
- Nonner D et al. (2000) Brief exposure to neurotrophins produces a calcium-dependent increase in choline acetyltransferase activity in cultured rat septal neurons. J Neurochem. PMID 10693929
- Bakovic M et al. (2003) Oncogenic Ha-Ras transformation modulates the transcription of the CTP:phosphocholine cytidylyltransferase alpha gene via p42/44MAPK and transcription factor Sp3. J Biol Chem. PMID 12584202
- Tao FC et al. (2000) Inositol (1,4,5)trisphosphate metabolism and enhanced calcium mobilization in airway smooth muscle of hyperresponsive rats. Am J Respir Cell Mol Biol. PMID 11017917
- Monno S et al. (2000) Insulin-like growth factor I activates c-Jun N-terminal kinase in MCF-7 breast cancer cells. Endocrinology. PMID 10650934
- Ben-Levy R et al. (1995) Identification of novel phosphorylation sites required for activation of MAPKAP kinase-2. EMBO J. PMID 8846784
- Wall NR et al. (2001) Mitogen-activated protein kinase is required for bryostatin 1-induced differentiation of the human acute lymphoblastic leukemia cell line Reh. Cell Growth Differ. PMID 11751459
- Damjanoska KJ et al. (2003) Chronic fluoxetine differentially affects 5-hydroxytryptamine (2A) receptor signaling in frontal cortex, oxytocin- and corticotropin-releasing factor-containing neurons in rat paraventricular nucleus. J Pharmacol Exp Ther. PMID 12721328
- Cox DA et al. (1996) Neomycin selectively inhibits 5-hydroxytryptamine-induced contraction in the guinea pig trachea. J Pharmacol Exp Ther. PMID 8627578
- Cameron AM et al. (1995) Immunophilin FK506 binding protein associated with inositol 1,4,5-trisphosphate receptor modulates calcium flux. Proc Natl Acad Sci U S A. PMID 7533300
- Krump E et al. (1997) Chemotactic peptide N-formyl-met-leu-phe activation of p38 mitogen-activated protein kinase (MAPK) and MAPK-activated protein kinase-2 in human neutrophils. J Biol Chem. PMID 8995385
- Purcell NH et al. (2004) Extracellular signal-regulated kinase 2 interacts with and is negatively regulated by the LIM-only protein FHL2 in cardiomyocytes. Mol Cell Biol. PMID 14729955
- Mattingly RR et al. (1996) Phosphorylation-dependent activation of the Ras-GRF/CDC25Mm exchange factor by muscarinic receptors and G-protein beta gamma subunits. Nature. PMID 8717044